# A6K5M8
Organism: Rattus norvegicus (translated from human by orthology)
Evidence: text mining, prediction, high-throughput screens or automatic expansion of pathway diagrams; not curated as such by hand
Identifier: A6K5M8

Text-mined or predicted regulation:
- Transcription factors without a cited paper, each regulates transcription of A6K5M8: A0A8I5ZMQ8, A6IHU9, Egr1, Fos, Foxa1, Hnf4a, Tal1, Tfap2c [PAZAR, DoRothEA confidence D]; Foxp2 [JASPAR, ReMap, DoRothEA confidence C]